Pathway: Thyroid hormone signaling pathway - Cercocebus atys (sooty mangabey)
KEGG pathway caty04919
Organism: Cercocebus atys (sooty mangabey) (Eukaryotes > Animals > Mammals > Primates)
Derived from the reference map by orthology, which does not show that the pathway is active here.
Class: Organismal Systems > Endocrine system

The thyroid hormones (THs) are important regulators of growth, development and metabolism. The action of TH is mainly mediated by T3 (3,5,3'-triiodo-L-thyronine). Thyroid hormones, L-thyroxine (T4) and T3 enter the cell through transporter proteins. Although the major form of TH in the blood is T4, it is converted to the more active hormone T3 within cells. T3 binds to nuclear thyroid hormone receptors (TRs), which functions as a ligand-dependent transcription factor and controls the expression of target genes (genomic action). Nongenomic mechanisms of action is initiated at the integrin receptor. The plasma membrane alpha(v)beta(3)-integrin has distinct binding sites for T3 and T4. One binding site binds only T3 and activates the phosphatidylinositol 3-kinase (PI3K) pathway. The other binding site binds both T3 and T4 and activates the ERK1/2 MAP kinase pathway.

Interactions and regulation (reference wiring, genes placed by orthology)
Triiodothyronine activates the complex of ITGB3 + ITGAV.
The complex of ITGB3 + ITGAV indirectly activates PLCB2 group (PLCB2, PLCB3, PLCB4, PLCB1, PLCD1, PLCD3, PLCD4, PLCE1, PLCG1, PLCG2, PLCZ1) and HRAS/KRAS/NRAS.
HRAS/KRAS/NRAS activates RAF1.
RAF1 activates MAP2K1/MAP2K2 by phosphorylation.
MAP2K1/MAP2K2 activates MAPK1/MAPK3 by phosphorylation.
MAPK1/MAPK3 activates STAT1, TP53, ESR1 and THRB by phosphorylation.
MAPK1/MAPK3 activates ATP1A2 group (ATP1A2, ATP1A4, ATP1A1, ATP1A3, ATP1B2, ATP1B3, ATP1B4, ATP1B1, FXYD2).
PLCB2 group activates D-myo-Inositol 1,4,5-trisphosphate and Diacylglycerol.
Diacylglycerol activates PRKCA/PRKCB/PRKCG.
PRKCA/PRKCB/PRKCG indirectly activates MAPK1/MAPK3.
PRKCA/PRKCB/PRKCG activates SLC9A1 by phosphorylation.
3',5'-Cyclic AMP activates PRKACG/PRKACB/PRKACA.
PRKACG/PRKACB/PRKACA activates MAP2K1/MAP2K2.
The complex of NCOR1 + SIN3A + HDAC2/HDAC1/HDAC3 binds the complex of THRA/THRB + RXRA/RXRB/RXRG.
Triiodothyronine binds THRA/THRB.
Thyroxine activates the complex of ITGB3 + ITGAV.
Calcium cation activates PRKCA/PRKCB/PRKCG.
The complex of KAT2B/KAT2A + NCOA1/NCOA2/NCOA3 + CREBBP/EP300 binds the complex of THRA/THRB + RXRA/RXRB/RXRG.
The complex of MED4 group (MED4, MED12, MED12L, MED13, MED13L, MED14, MED16, MED17, MED24, MED27, MED30) + MED1 + MED4 group binds the complex of THRA/THRB + RXRA/RXRB/RXRG.
Triiodothyronine activates the complex of ITGB3 + ITGAV.
The complex of ITGB3 + ITGAV activates SRC.
SRC activates PIK3CD group (PIK3CD, PIK3CB, PIK3CA, PIK3R2, PIK3R3, PIK3R1) by phosphorylation.
PIK3CD group indirectly activates ATP1A2 group.
PIK3CD group activates Phosphatidylinositol-3,4,5-trisphosphate.
PIK3CD group activates THRA.
PIK3CD group indirectly induces expression of RCAN2 and HIF1A.
Phosphatidylinositol-3,4,5-trisphosphate activates AKT3/AKT1/AKT2.
AKT3/AKT1/AKT2 activates MDM2, TBC1D4 and PFKFB2 by phosphorylation.
AKT3/AKT1/AKT2 inhibits GSK3B, TSC2, BAD, FOXO1 and CASP9 by phosphorylation.
TSC2 inhibits RHEB.
RHEB activates MTOR.
GSK3B inhibits CTNNB1 by phosphorylation.
MDM2 inhibits TP53.
HIF1A induces expression of SLC2A1 and PFKL/PFKM/PFKP.
THRB induces expression of CCND1, GATA4, RCAN1, HIF1A, MYC, MYH7/MYH6, ATP2A2/ATP2A3/ATP2A1, PLN, WNT4 and CTNNB1.
Triiodothyronine binds THRB and THRA.
THRB activates PIK3CD group.
PDPK1 activates AKT3/AKT1/AKT2.
THRA induces expression of MYH7/MYH6, ATP2A2/ATP2A3/ATP2A1, PLN, WNT4, CTNNB1, NOTCH1 group (NOTCH1, NOTCH2, NOTCH3, NOTCH4) and BMP4.
Thyroxine binds THRA.
THRA activates ACTG1 group (ACTG1, ACTB, 105574978 [ACTB_G1], 105577106 [ACTB_G1]).

Genes
WNT4 (105595022): protein Wnt-4 isoform X1 [K00408]
PFKL (105575518): ATP-dependent 6-phosphofructokinase, liver type [K00850; EC 2.7.1.11]
PFKM (105580429): ATP-dependent 6-phosphofructokinase, muscle type isoform X1 [K00850; EC 2.7.1.11]
PFKP (105587704): LOW QUALITY PROTEIN: ATP-dependent 6-phosphofructokinase, platelet type [K00850; EC 2.7.1.11]
PIK3CD (105580892): phosphatidylinositol 4,5-bisphosphate 3-kinase catalytic subunit delta isoform isoform X1 [K00922; EC 2.7.1.153]
PIK3CB (105586383): phosphatidylinositol 4,5-bisphosphate 3-kinase catalytic subunit beta isoform isoform X1 [K00922; EC 2.7.1.153]
PIK3CA (105597716): LOW QUALITY PROTEIN: phosphatidylinositol 4,5-bisphosphate 3-kinase catalytic subunit alpha isoform [K00922; EC 2.7.1.153]
PLCG1 (105588401): 1-phosphatidylinositol 4,5-bisphosphate phosphodiesterase gamma-1 isoform X1 [K01116; EC 3.1.4.11]
FXYD2 (105582458): sodium/potassium-transporting ATPase subunit gamma isoform X1 [K01538]
ATP1A2 (105589285): sodium/potassium-transporting ATPase subunit alpha-2 isoform X1 [K01539; EC 7.2.2.13]
ATP1A4 (105589286): sodium/potassium-transporting ATPase subunit alpha-4 isoform X1 [K01539; EC 7.2.2.13]
ATP1A1 (105596327): sodium/potassium-transporting ATPase subunit alpha-1 isoform X1 [K01539; EC 7.2.2.13]
ATP1A3 (105598041): sodium/potassium-transporting ATPase subunit alpha-3 isoform X1 [K01539; EC 7.2.2.13]
ATP1B2 (105582250): sodium/potassium-transporting ATPase subunit beta-2 [K01540]
ATP1B3 (105586350): sodium/potassium-transporting ATPase subunit beta-3 isoform X1 [K01540]
ATP1B4 (105598361): protein ATP1B4 isoform X1 [K01540]
ATP1B1 (105600169): sodium/potassium-transporting ATPase subunit beta-1 [K01540]
DIO1 (105596015): LOW QUALITY PROTEIN: type I iodothyronine deiodinase [K01562; EC 1.21.99.4]
CTNNB1 (105573861): catenin beta-1 isoform X1 [K02105]
BAD (105577493): bcl2-associated agonist of cell death [K02158]
NOTCH1 (105580660): Notch 1 [K02599]
PIK3R2 (105571321): phosphatidylinositol 3-kinase regulatory subunit beta [K02649]
PIK3R3 (105594576): phosphatidylinositol 3-kinase regulatory subunit gamma isoform X1 [K02649]
PIK3R1 (105599262): phosphatidylinositol 3-kinase regulatory subunit alpha isoform X1 [K02649]
PRKCA (105599331): protein kinase C alpha type isoform X1 [K02677; EC 2.7.11.13]
HRAS (105577198): GTPase HRas isoform X1 [K02833]
GSK3B (105589738): glycogen synthase kinase-3 beta isoform X1 [K03083; EC 2.7.11.26]
PRKACG (105584148): cAMP-dependent protein kinase catalytic subunit gamma [K04345; EC 2.7.11.11]
PRKACB (105593561): cAMP-dependent protein kinase catalytic subunit beta isoform X1 [K04345; EC 2.7.11.11]
PRKACA (105601580): cAMP-dependent protein kinase catalytic subunit alpha [K04345; EC 2.7.11.11]
RAF1 (105585803): RAF proto-oncogene serine/threonine-protein kinase isoform X1 [K04366; EC 2.7.11.1]
MAP2K1 (105601165): dual specificity mitogen-activated protein kinase kinase 1 [K04368; EC 2.7.12.2]
MAP2K2 (105591800): dual specificity mitogen-activated protein kinase kinase 2 isoform X1 [K04369; EC 2.7.12.2]
MAPK1 (105598233): mitogen-activated protein kinase 1 [K04371; EC 2.7.11.24]
MAPK3 (105598850): mitogen-activated protein kinase 3 [K04371; EC 2.7.11.24]
MYC (105588384): myc proto-oncogene protein [K04377]
CASP9 (105599419): caspase-9 isoform X1 [K04399; EC 3.4.22.62]
TP53 (105582225): cellular tumor antigen p53 isoform X1 [K04451]
AKT3 (105574942): RAC-gamma serine/threonine-protein kinase isoform X1 [K04456; EC 2.7.11.1]
AKT1 (105596769): RAC-alpha serine/threonine-protein kinase isoform X1 [K04456; EC 2.7.11.1]
AKT2 (105597977): RAC-beta serine/threonine-protein kinase isoform X1 [K04456; EC 2.7.11.1]
CREBBP (105572093): CREB-binding protein isoform X1 [K04498; EC 2.3.1.48]
EP300 (105572514): histone acetyltransferase p300 isoform X1 [K04498; EC 2.3.1.48]
CCND1 (105577306): G1/S-specific cyclin-D1 [K04503]
NCOR1 (105571941): nuclear receptor co-repressor 1 [K04650]
BMP4 (105586635): bone morphogenetic protein 4 [K04662]
THRA (105579570): thyroid hormone receptor alpha [K05547]
105574978: LOW QUALITY PROTEIN: actin-like [K05692]
105577106: LOW QUALITY PROTEIN: actin, alpha skeletal muscle-like [K05692]
ACTG1 (105588610): actin, cytoplasmic 2 [K05692]
ACTB (105598339): actin, cytoplasmic 1 [K05692]
SRC (105582359): proto-oncogene tyrosine-protein kinase Src isoform X1 [K05704; EC 2.7.10.2]
SLC9A1 (105594911): sodium/hydrogen exchanger 1 [K05742]
PLN (105581440): cardiac phospholamban [K05852]
ATP2A2 (105573204): sarcoplasmic/endoplasmic reticulum calcium ATPase 2 isoform X1 [K05853; EC 7.2.2.10]
ATP2A3 (105583745): sarcoplasmic/endoplasmic reticulum calcium ATPase 3 isoform X1 [K05853; EC 7.2.2.10]
ATP2A1 (105599777): sarcoplasmic/endoplasmic reticulum calcium ATPase 1 [K05853; EC 7.2.2.10]
PLCD1 (105573908): 1-phosphatidylinositol 4,5-bisphosphate phosphodiesterase delta-1 isoform X1 [K05857; EC 3.1.4.11]
PLCD3 (105585553): 1-phosphatidylinositol 4,5-bisphosphate phosphodiesterase delta-3 isoform X1 [K05857; EC 3.1.4.11]
PLCD4 (105587059): 1-phosphatidylinositol 4,5-bisphosphate phosphodiesterase delta-4 [K05857; EC 3.1.4.11]
PLCB2 (105574260): 1-phosphatidylinositol 4,5-bisphosphate phosphodiesterase beta-2 [K05858; EC 3.1.4.11]
PLCB3 (105577494): 1-phosphatidylinositol 4,5-bisphosphate phosphodiesterase beta-3 isoform X1 [K05858; EC 3.1.4.11]
PLCB4 (105582089): 1-phosphatidylinositol 4,5-bisphosphate phosphodiesterase beta-4 isoform X1 [K05858; EC 3.1.4.11]
PLCB1 (105582092): 1-phosphatidylinositol 4,5-bisphosphate phosphodiesterase beta-1 [K05858; EC 3.1.4.11]
PLCG2 (105589398): LOW QUALITY PROTEIN: 1-phosphatidylinositol 4,5-bisphosphate phosphodiesterase gamma-2 [K05859; EC 3.1.4.11]
PLCE1 (105587002): 1-phosphatidylinositol 4,5-bisphosphate phosphodiesterase epsilon-1 isoform X1 [K05860; EC 3.1.4.11]
PLCZ1 (105585090): 1-phosphatidylinositol 4,5-bisphosphate phosphodiesterase zeta-1 isoform X1 [K05861; EC 3.1.4.11]
KAT2B (105578298): histone acetyltransferase KAT2B isoform X1 [K06062; EC 2.3.1.48]
KAT2A (105579662): histone acetyltransferase KAT2A [K06062; EC 2.3.1.48]
HDAC2 (105581404): histone deacetylase 2 [K06067; EC 3.5.1.98]
HDAC1 (105594824): histone deacetylase 1 isoform X1 [K06067; EC 3.5.1.98]
PDPK1 (105573290): 3-phosphoinositide-dependent protein kinase 1 [K06276; EC 2.7.11.1]
ITGAV (105579920): integrin alpha-V isoform X1 [K06487]
ITGB3 (105590709): integrin beta-3 isoform X1 [K06493]
MDM2 (105600499): E3 ubiquitin-protein ligase Mdm2 isoform X1 [K06643; EC 2.3.2.27]
FOXO1 (105587834): forkhead box protein O1 [K07201]
MTOR (105580870): serine/threonine-protein kinase mTOR isoform X1 [K07203; EC 2.7.11.1]
TSC2 (105573530): tuberin isoform X1 [K07207]
RHEB (105584756): GTP-binding protein Rheb isoform X1 [K07208]
SLC2A1 (105594650): solute carrier family 2, facilitated glucose transporter member 1 [K07299]
DIO3 (105596710): LOW QUALITY PROTEIN: type III iodothyronine deiodinase [K07754; EC 1.21.99.3]
KRAS (105585038): GTPase KRas isoform X1 [K07827]
NRAS (105596344): GTPase NRas isoform X1 [K07828]
SLC16A10 (105581378): MFS transporter, MCT family, solute carrier family 16 (monocarboxylic acid transporters), member 10 [K08187]
SLC16A2 (105575621): MFS transporter, MCT family, solute carrier family 16 (monocarboxylic acid transporters), member 2 [K08231]
HIF1A (105586718): hypoxia-inducible factor 1-alpha isoform X1 [K08268]
THRB (105578283): thyroid hormone receptor beta [K08362]
RXRA (105580532): retinoic acid receptor RXR-alpha isoform X1 [K08524]
RXRB (105593512): retinoic acid receptor RXR-beta isoform X1 [K08525]
RXRG (105598273): retinoic acid receptor RXR-gamma isoform X1 [K08526]
ESR1 (105588850): estrogen receptor alpha [K08550]
SLCO1C1 (105585074): solute carrier organic anion transporter family, member 1C [K08747]
NCOA1 (105578530): nuclear receptor coactivator 1 isoform X1 [K09101; EC 2.3.1.48]
GATA4 (105579385): GATA-binding protein 4 [K09183]
STAT1 (105579958): signal transducer and activator of transcription 1-alpha/beta [K11220]
NCOA2 (105585253): nuclear receptor coactivator 2 [K11255]
NCOA3 (105588524): nuclear receptor coactivator 3 isoform X1 [K11256; EC 2.3.1.48]
HDAC3 (105599934): histone deacetylase 3 isoform X1 [K11404; EC 3.5.1.98]
SIN3A (105576152): paired amphipathic helix protein Sin3a [K11644]
MED17 (105594134): mediator of RNA polymerase II transcription subunit 17 [K15133]
MED30 (105584537): mediator of RNA polymerase II transcription subunit 30 [K15143]
MED1 (105579543): mediator of RNA polymerase II transcription subunit 1 [K15144]
MED4 (105587768): mediator of RNA polymerase II transcription subunit 4 [K15146]
MED14 (105595620): mediator of RNA polymerase II transcription subunit 14 [K15156]
MED16 (105591690): mediator of RNA polymerase II transcription subunit 16 [K15159]
MED12 (105586121): mediator of RNA polymerase II transcription subunit 12 [K15162]
MED12L (105597541): mediator of RNA polymerase II transcription subunit 12 [K15162]
MED13 (105583342): mediator of RNA polymerase II transcription subunit 13 [K15164]
MED13L (105592731): mediator of RNA polymerase II transcription subunit 13 [K15164]
MED24 (105579564): mediator of RNA polymerase II transcription subunit 24 [K15167]
MED27 (105594160): mediator of RNA polymerase II transcription subunit 27 [K15170]
MYH7 (105598764): myosin-7 [K17751]
MYH6 (105598768): myosin-6 isoform X1 [K17751]
RCAN1 (105575398): calcipressin-1 [K17901]
TBC1D4 (105572026): TBC1 domain family member 4 [K17902]
RCAN2 (105590888): calcipressin-2 [K17903]
DIO2 (105590919): LOW QUALITY PROTEIN: type II iodothyronine deiodinase [K17904; EC 1.21.99.4]
PFKFB2 (105576814): 6-phosphofructo-2-kinase/fructose-2, 6-bisphosphatase 2 isoform X1 [K19029; EC 2.7.1.105, 3.1.3.46]
PRKCB (105586076): protein kinase C beta type isoform X1 [K19662; EC 2.7.11.13]
PRKCG (105595654): protein kinase C gamma type [K19663; EC 2.7.11.13]
NOTCH2 (105599573): Notch 2 [K20994]
NOTCH3 (105601606): Notch 3 [K20995]
NOTCH4 (105574090): Notch 4 [K20996]
